Oxidative phosphorylation in Bodo saltans

Class: Energy metabolism. Proteins placed by automatic annotation (unreviewed entries).

Member: cytochrome-c oxidase (EC 7.1.1.9). Genes: COX1 (O63543)
  4 Fe(II)-[cytochrome c] + O2 + 8 H(+)(in) = 4 Fe(III)-[cytochrome c] + 2 H2O + 4 H(+)(out) [RHEA:11436]
